Organism: Oryza sativa Japonica Group
Source: PlantRegMap
Method: promoter motif matches that lie in conserved elements or pass the FunTFBS conservation filter

Targets with a functional binding site (FunTFBS) (435):
LOC_Os10g35720, LOC_Os06g02350, LOC_Os01g55300, LOC_Os02g48660, LOC_Os04g43916, LOC_Os01g65660, LOC_Os03g16140, LOC_Os10g15290, LOC_Os02g44130, LOC_Os05g06550, LOC_Os01g28850, LOC_Os03g56040, LOC_Os03g06460, LOC_Os01g40170, LOC_Os11g40510, LOC_Os09g20800, LOC_Os12g41950, LOC_Os09g39020, LOC_Os04g10380, LOC_Os09g21760, LOC_Os02g52260, LOC_Os04g33570, LOC_Os08g37800, LOC_Os04g40980, LOC_Os03g21750,
LOC_Os03g38640, LOC_Os10g07270, LOC_Os07g34100, LOC_Os07g12780, LOC_Os10g20600, LOC_Os07g31194, LOC_Os03g57890, LOC_Os03g19200, LOC_Os09g17580, LOC_Os09g39560, LOC_Os05g08480, LOC_Os02g47640, LOC_Os03g30010, LOC_Os08g09250, LOC_Os07g16320, LOC_Os05g51030, LOC_Os08g03880, LOC_Os07g31490, LOC_Os02g07160, LOC_Os05g02240, LOC_Os05g28580, LOC_Os02g02520, LOC_Os06g01890, LOC_Os06g14420, LOC_Os11g41890,
LOC_Os11g02159, LOC_Os02g32930, LOC_Os02g47500, LOC_Os11g23800, LOC_Os11g10000, LOC_Os04g35720, LOC_Os03g24910, LOC_Os04g39290, LOC_Os12g40540, LOC_Os07g40550, LOC_Os11g03920, LOC_Os10g04700, LOC_Os02g34580, LOC_Os08g33660, LOC_Os06g02600, LOC_Os04g59060, LOC_Os08g41790, LOC_Os03g11750, LOC_Os02g04650, LOC_Os01g72860, LOC_Os10g17080, LOC_Os08g16790, LOC_Os07g37800, LOC_Os09g26870, LOC_Os05g04020,
LOC_Os01g48570, LOC_Os02g43960, LOC_Os01g51440, LOC_Os01g32330, LOC_Os04g53195, LOC_Os12g18110, LOC_Os05g45940, LOC_Os06g49890, LOC_Os05g51140, LOC_Os08g21300, LOC_Os07g12880, LOC_Os04g05260, LOC_Os07g03297, LOC_Os03g50710, LOC_Os04g41330, LOC_Os02g10440, LOC_Os12g17860, LOC_Os05g24560, LOC_Os11g32110, LOC_Os08g01300, LOC_Os05g37000, LOC_Os10g21418, LOC_Os12g31710, LOC_Os05g32360, LOC_Os04g13460,
LOC_Os09g14700, LOC_Os12g39700, LOC_Os04g31350, LOC_Os02g02320, LOC_Os05g24080, LOC_Os04g16834, LOC_Os10g21332, LOC_Os03g42710, LOC_Os08g03560, LOC_Os02g24598, LOC_Os02g49640, LOC_Os10g17890, LOC_Os05g02630, LOC_Os06g02304, LOC_Os09g12630, LOC_Os07g12230, LOC_Os08g42020, LOC_Os01g56040, LOC_Os06g18020, LOC_Os03g07870, LOC_Os03g21740, LOC_Os07g01280, LOC_Os02g26860, LOC_Os04g47280, LOC_Os09g36630,
LOC_Os03g02170, LOC_Os06g09500, LOC_Os02g29310, LOC_Os12g32284, LOC_Os11g06760, LOC_Os08g23620, LOC_Os01g31450, LOC_Os08g19960, LOC_Os07g09840, LOC_Os07g32660, LOC_Os08g04290, LOC_Os02g21860, LOC_Os12g06780, LOC_Os02g50420, LOC_Os02g46860, LOC_Os03g05870, LOC_Os05g14280, LOC_Os12g14059, LOC_Os07g20580, LOC_Os12g43930, LOC_Os06g36230, LOC_Os11g24120, LOC_Os12g32250, LOC_Os11g36450, LOC_Os11g39650,
LOC_Os07g26890, LOC_Os01g60050, LOC_Os06g37224, LOC_Os04g31610, LOC_Os09g15880, LOC_Os04g01240, LOC_Os02g05680, LOC_Os06g03550, LOC_Os04g47820, LOC_Os08g40220, LOC_Os06g21650, LOC_Os03g12480, LOC_Os08g33150, LOC_Os07g28800, LOC_Os08g21520, LOC_Os02g43640, LOC_Os07g34180, LOC_Os09g32690, LOC_Os02g49540, LOC_Os04g08150, LOC_Os01g01870, LOC_Os01g10920, LOC_Os12g41140, LOC_Os10g33770, LOC_Os06g04840,
LOC_Os02g21100, LOC_Os03g49770, LOC_Os02g54970, LOC_Os01g26080, LOC_Os08g28740, LOC_Os03g17950, LOC_Os02g18370, LOC_Os10g40360, LOC_Os05g49970, LOC_Os08g41600, LOC_Os03g43390, LOC_Os03g37940, LOC_Os01g70810, LOC_Os07g08290, LOC_Os02g05770, LOC_Os04g54810, LOC_Os03g13870, LOC_Os04g31110, LOC_Os02g49550, LOC_Os07g32590, LOC_Os08g41410, LOC_Os01g31040, LOC_Os01g09200, LOC_Os01g22980, LOC_Os04g22720,
LOC_Os11g04740, LOC_Os03g56060, LOC_Os12g13660, LOC_Os07g04150, LOC_Os02g48210, LOC_Os02g07750, LOC_Os01g57954, LOC_Os03g59580, LOC_Os05g02435, LOC_Os08g22284, LOC_Os04g59494, LOC_Os07g22150, LOC_Os02g37440, LOC_Os06g05770, LOC_Os02g54500, LOC_Os01g41510, LOC_Os06g20310, LOC_Os01g48970, LOC_Os08g44400, LOC_Os03g47754, LOC_Os10g03640, LOC_Os02g44810, LOC_Os06g27550, LOC_Os02g02510, LOC_Os02g04010,
LOC_Os10g10334, LOC_Os08g40290, LOC_Os01g12660, LOC_Os12g13710, LOC_Os08g39990, LOC_Os07g44290, LOC_Os01g42790, LOC_Os04g34630, LOC_Os09g16920, LOC_Os02g47340, LOC_Os11g04750, LOC_Os07g40940, LOC_Os11g05430, LOC_Os08g25100, LOC_Os10g42270, LOC_Os03g59740, LOC_Os01g01390, LOC_Os01g41530, LOC_Os12g44130, LOC_Os09g31031, LOC_Os09g20030, LOC_Os07g12890, LOC_Os07g46520, LOC_Os09g36619, LOC_Os02g53480,
LOC_Os02g53340, LOC_Os01g45650, LOC_Os03g48300, LOC_Os04g28100, LOC_Os03g38950, LOC_Os03g03450, LOC_Os04g36830, LOC_Os09g10010, LOC_Os09g21340, LOC_Os04g41550, LOC_Os12g10610, LOC_Os03g22430, LOC_Os04g35190, LOC_Os01g55940, LOC_Os04g16832, LOC_Os02g02270, LOC_Os01g55930, LOC_Os03g61120, LOC_Os11g25770, LOC_Os05g13820, LOC_Os02g37030, LOC_Os06g45020, LOC_Os07g36430, LOC_Os03g12720, LOC_Os06g05804,
LOC_Os09g08464, LOC_Os12g34980, LOC_Os02g38430, LOC_Os10g22050, LOC_Os03g05250, LOC_Os02g28660, LOC_Os01g16540, LOC_Os06g47280, LOC_Os08g38130, LOC_Os12g01500, LOC_Os06g48690, LOC_Os11g29390, LOC_Os11g07490, LOC_Os05g48850, LOC_Os04g13590, LOC_Os09g11900, LOC_Os06g37860, LOC_Os05g09440, LOC_Os04g36070, LOC_Os07g17689, LOC_Os03g30130, LOC_Os04g10600, LOC_Os03g13730, LOC_Os08g37490, LOC_Os12g08210,
LOC_Os02g58640, LOC_Os04g40560, LOC_Os03g50490, LOC_Os02g52410, LOC_Os10g12080, LOC_Os07g02300, LOC_Os03g27830, LOC_Os08g04640, LOC_Os03g15590, LOC_Os02g48390, LOC_Os12g41680, LOC_Os08g15149, LOC_Os02g26930, LOC_Os02g01060, LOC_Os01g68830, LOC_Os09g12650, LOC_Os08g01590, LOC_Os03g21970, LOC_Os03g06250, LOC_Os12g01110, LOC_Os01g58580, LOC_Os01g22920, LOC_Os06g11090, LOC_Os05g46580, LOC_Os05g08000,
LOC_Os05g09600, LOC_Os12g39060, LOC_Os01g13030, LOC_Os09g26080, LOC_Os08g21670, LOC_Os10g18660, LOC_Os09g01770, LOC_Os09g29920, LOC_Os06g25930, LOC_Os05g49530, LOC_Os12g02280, LOC_Os08g27010, LOC_Os03g22634, LOC_Os06g50230, LOC_Os05g38560, LOC_Os02g29320, LOC_Os06g09910, LOC_Os10g42650, LOC_Os08g37610, LOC_Os02g03550, LOC_Os01g56060, LOC_Os03g27390, LOC_Os10g10480, LOC_Os12g27060, LOC_Os01g67630,
LOC_Os01g01400, LOC_Os02g50890, LOC_Os11g19900, LOC_Os05g18960, LOC_Os02g49240, LOC_Os03g02010, LOC_Os01g16360, LOC_Os03g46120, LOC_Os02g33670, LOC_Os03g08860, LOC_Os01g45439, LOC_Os07g22190, LOC_Os12g22600, LOC_Os07g03390, LOC_Os09g14400, LOC_Os07g11010, LOC_Os11g16480, LOC_Os01g64410, LOC_Os10g35750, LOC_Os07g38230, LOC_Os02g16630, LOC_Os07g09960, LOC_Os01g24960, LOC_Os02g24628, LOC_Os07g33720,
LOC_Os09g37520, LOC_Os02g45270, LOC_Os08g04420, LOC_Os04g47990, LOC_Os02g53330, LOC_Os10g42410, LOC_Os12g01590, LOC_Os05g28940, LOC_Os01g71970, LOC_Os10g34400, LOC_Os05g49040, LOC_Os02g52590, LOC_Os02g01275, LOC_Os04g34940, LOC_Os01g09710, LOC_Os01g55290, LOC_Os04g41090, LOC_Os07g18158, LOC_Os03g52750, LOC_Os10g32140, LOC_Os03g02080, LOC_Os06g23560, LOC_Os04g53190, LOC_Os05g01540, LOC_Os10g42280,
LOC_Os04g22880, LOC_Os10g11060, LOC_Os06g15350, LOC_Os08g38120, LOC_Os02g04240, LOC_Os03g59460, LOC_Os01g73440, LOC_Os05g22718, LOC_Os06g06620, LOC_Os08g39440, LOC_Os09g15090, LOC_Os06g19220, LOC_Os12g01370, LOC_Os08g15278, LOC_Os12g14070, LOC_Os03g07080, LOC_Os12g08220, LOC_Os06g46340, LOC_Os05g15710, LOC_Os08g30980, LOC_Os07g43950, LOC_Os06g26080, LOC_Os06g05600, LOC_Os04g35920, LOC_Os08g21660,
LOC_Os01g55180, LOC_Os12g32374, LOC_Os03g11734, LOC_Os09g20900, LOC_Os01g59130, LOC_Os03g59170, LOC_Os08g11260, LOC_Os10g01044, LOC_Os12g05830, LOC_Os03g56100

Targets with a motif in a conserved element (872):
LOC_Os08g15306, LOC_Os08g19660, LOC_Os03g26784, LOC_Os01g12080, LOC_Os01g18100, LOC_Os03g40950, LOC_Os04g20180, LOC_Os10g21314, LOC_Os01g67310, LOC_Os12g21490, LOC_Os03g08820, LOC_Os01g45250, LOC_Os03g53050, LOC_Os10g06630, LOC_Os07g46700, LOC_Os10g21196, LOC_Os09g28370, LOC_Os10g38229, LOC_Os01g67000, LOC_Os09g23140, LOC_Os05g15680, LOC_Os12g19600, LOC_Os02g58600, LOC_Os06g09698, LOC_Os05g22716,
LOC_Os03g20750, LOC_Os07g05250, LOC_Os02g43890, LOC_Os03g16570, LOC_Os04g51440, LOC_Os07g48120, LOC_Os03g56790, LOC_Os08g26150, LOC_Os07g22496, LOC_Os07g09625, LOC_Os04g42634, LOC_Os04g04080, LOC_Os03g53360, LOC_Os03g24560, LOC_Os04g26600, LOC_Os06g04670, LOC_Os04g57290, LOC_Os09g08920, LOC_Os12g38770, LOC_Os06g35300, LOC_Os05g04720, LOC_Os07g22740, LOC_Os01g20110, LOC_Os09g21440, LOC_Os02g47060,
LOC_Os10g26960, LOC_Os01g62160, LOC_Os04g48180, LOC_Os01g58550, LOC_Os05g50140, LOC_Os02g55290, LOC_Os02g24700, LOC_Os05g03900, LOC_Os11g36490, LOC_Os01g57964, LOC_Os03g42370, LOC_Os01g19970, LOC_Os05g16570, LOC_Os01g51200, LOC_Os04g16742, LOC_Os08g21590, LOC_Os05g37225, LOC_Os07g07230, LOC_Os09g06590, LOC_Os11g28365, LOC_Os07g23690, LOC_Os08g15248, LOC_Os06g43290, LOC_Os12g37100, LOC_Os03g07250,
LOC_Os10g21244, LOC_Os02g31160, LOC_Os03g53540, LOC_Os11g07020, LOC_Os01g56980, LOC_Os08g23170, LOC_Os12g40840, LOC_Os02g20510, LOC_Os07g48596, LOC_Os02g16600, LOC_Os01g42870, LOC_Os01g58022, LOC_Os06g12050, LOC_Os10g21198, LOC_Os05g19050, LOC_Os05g40190, LOC_Os04g54200, LOC_Os08g06885, LOC_Os01g49930, LOC_Os08g12890, LOC_Os02g24980, LOC_Os03g44050, LOC_Os10g21344, LOC_Os03g56430, LOC_Os04g51130,
LOC_Os06g02520, LOC_Os08g15296, LOC_Os08g04450, LOC_Os01g02420, LOC_Os05g25690, LOC_Os04g16745, LOC_Os04g16738, LOC_Os01g38530, LOC_Os01g58039, LOC_Os05g15800, LOC_Os07g43604, LOC_Os06g39744, LOC_Os07g15950, LOC_Os07g38740, LOC_Os08g42430, LOC_Os02g37580, LOC_Os02g52380, LOC_Os01g43510, LOC_Os02g47840, LOC_Os12g39070, LOC_Os02g08480, LOC_Os03g04250, LOC_Os11g35690, LOC_Os04g34450, LOC_Os09g28220,
LOC_Os04g33770, LOC_Os01g66420, LOC_Os04g44980, LOC_Os04g43020, LOC_Os09g33580, LOC_Os01g32160, LOC_Os11g36770, LOC_Os04g56646, LOC_Os09g15170, LOC_Os07g25710, LOC_Os10g33970, LOC_Os05g25870, LOC_Os01g20020, LOC_Os03g14710, LOC_Os07g41694, LOC_Os01g13130, LOC_Os01g65490, LOC_Os10g28030, LOC_Os03g12620, LOC_Os02g44510, LOC_Os04g42290, LOC_Os02g43380, LOC_Os11g16900, LOC_Os01g25090, LOC_Os03g41470,
LOC_Os07g37270, LOC_Os02g01790, LOC_Os10g21356, LOC_Os10g02360, LOC_Os09g28410, LOC_Os07g16680, LOC_Os06g09790, LOC_Os07g13260, LOC_Os03g07530, LOC_Os03g21000, LOC_Os06g44870, LOC_Os06g28960, LOC_Os07g02500, LOC_Os06g18920, LOC_Os05g05450, LOC_Os08g44910, LOC_Os03g01750, LOC_Os06g39800, LOC_Os06g39738, LOC_Os12g34104, LOC_Os07g46570, LOC_Os11g12620, LOC_Os04g38970, LOC_Os07g12490, LOC_Os04g08740,
LOC_Os12g06330, LOC_Os02g58680, LOC_Os09g02350, LOC_Os02g11840, LOC_Os08g15312, LOC_Os04g44210, LOC_Os12g10630, LOC_Os10g25130, LOC_Os11g22360, LOC_Os10g33700, LOC_Os12g10590, LOC_Os10g38272, LOC_Os04g53670, LOC_Os12g37840, LOC_Os08g35110, LOC_Os12g42290, LOC_Os08g15280, LOC_Os01g68740, LOC_Os09g02310, LOC_Os07g23580, LOC_Os11g02270, LOC_Os05g51800, LOC_Os08g42400, LOC_Os07g37550, LOC_Os08g37750,
LOC_Os02g54830, LOC_Os09g31446, LOC_Os07g08210, LOC_Os01g71558, LOC_Os03g20860, LOC_Os10g21254, LOC_Os08g15292, LOC_Os08g32080, LOC_Os03g39020, LOC_Os02g43770, LOC_Os02g02010, LOC_Os04g44760, LOC_Os05g18660, LOC_Os02g04680, LOC_Os03g17130, LOC_Os01g66970, LOC_Os03g06730, LOC_Os12g23570, LOC_Os08g11690, LOC_Os09g28380, LOC_Os11g19110, LOC_Os12g22860, LOC_Os06g09850, LOC_Os08g06480, LOC_Os02g24636,
LOC_Os06g47390, LOC_Os03g20300, LOC_Os07g09384, LOC_Os12g19040, LOC_Os03g10380, LOC_Os01g54220, LOC_Os07g40150, LOC_Os12g23620, LOC_Os03g03740, LOC_Os01g48760, LOC_Os03g61990, LOC_Os01g37850, LOC_Os01g07560, LOC_Os10g02900, LOC_Os01g38930, LOC_Os10g28870, LOC_Os03g53500, LOC_Os02g45850, LOC_Os04g31550, LOC_Os04g22220, LOC_Os01g56610, LOC_Os05g03060, LOC_Os05g31062, LOC_Os03g41064, LOC_Os12g05580,
LOC_Os01g41010, LOC_Os04g31070, LOC_Os07g10710, LOC_Os01g70200, LOC_Os06g35980, LOC_Os01g29488, LOC_Os04g02080, LOC_Os03g26030, LOC_Os01g40670, LOC_Os05g33860, LOC_Os01g39330, LOC_Os09g08460, LOC_Os10g20780, LOC_Os09g31470, LOC_Os03g27260, LOC_Os08g32085, LOC_Os04g32950, LOC_Os10g38238, LOC_Os07g45060, LOC_Os11g32240, LOC_Os04g23920, LOC_Os06g19490, LOC_Os06g49690, LOC_Os10g21398, LOC_Os09g32240,
LOC_Os07g31480, LOC_Os02g26814, LOC_Os01g07630, LOC_Os01g56200, LOC_Os06g26270, LOC_Os02g26260, LOC_Os10g21238, LOC_Os05g05820, LOC_Os11g14200, LOC_Os03g13710, LOC_Os01g12310, LOC_Os02g50900, LOC_Os02g03840, LOC_Os06g02460, LOC_Os01g42430, LOC_Os07g25860, LOC_Os04g16728, LOC_Os08g07240, LOC_Os06g40930, LOC_Os03g38540, LOC_Os02g16490, LOC_Os12g41180, LOC_Os01g31810, LOC_Os10g39540, LOC_Os11g09230,
LOC_Os04g16822, LOC_Os02g06580, LOC_Os10g21290, LOC_Os07g32380, LOC_Os03g64340, LOC_Os07g34940, LOC_Os09g27850, LOC_Os02g31220, LOC_Os10g30840, LOC_Os04g26080, LOC_Os02g47240, LOC_Os08g15440, LOC_Os01g70840, LOC_Os03g63930, LOC_Os06g08350, LOC_Os02g21700, LOC_Os10g41692, LOC_Os04g45920, LOC_Os05g11010, LOC_Os08g34870, LOC_Os03g55760, LOC_Os01g73960, LOC_Os04g16760, LOC_Os03g14850, LOC_Os07g31390,
LOC_Os03g10370, LOC_Os06g39718, LOC_Os10g21394, LOC_Os01g03810, LOC_Os06g39700, LOC_Os09g28930, LOC_Os03g64390, LOC_Os03g21990, LOC_Os05g43540, LOC_Os08g07970, LOC_Os04g37630, LOC_Os12g34124, LOC_Os10g26560, LOC_Os04g16736, LOC_Os08g41390, LOC_Os01g01940, LOC_Os11g35720, LOC_Os05g50160, LOC_Os06g39708, LOC_Os11g40220, LOC_Os04g01540, LOC_Os12g41200, LOC_Os08g40090, LOC_Os05g49180, LOC_Os09g38460,
LOC_Os12g34022, LOC_Os12g33922, LOC_Os03g20590, LOC_Os07g02630, LOC_Os10g38206, LOC_Os06g20354, LOC_Os12g21850, LOC_Os12g23590, LOC_Os01g31960, LOC_Os01g68140, LOC_Os02g15120, LOC_Os01g19694, LOC_Os04g53320, LOC_Os08g33390, LOC_Os05g34770, LOC_Os02g38330, LOC_Os11g13870, LOC_Os03g05840, LOC_Os05g16000, LOC_Os10g32900, LOC_Os03g08740, LOC_Os03g40170, LOC_Os05g27820, LOC_Os03g53510, LOC_Os07g25004,
LOC_Os11g41990, LOC_Os02g24612, LOC_Os12g23180, LOC_Os01g69130, LOC_Os05g05510, LOC_Os01g60860, LOC_Os10g15320, LOC_Os05g42120, LOC_Os08g06760, LOC_Os08g19210, LOC_Os06g24570, LOC_Os03g48471, LOC_Os02g56130, LOC_Os01g09700, LOC_Os08g15322, LOC_Os02g24604, LOC_Os01g47530, LOC_Os07g48620, LOC_Os06g15360, LOC_Os07g16224, LOC_Os03g51910, LOC_Os03g56630, LOC_Os09g38010, LOC_Os05g23670, LOC_Os07g06900,
LOC_Os01g60330, LOC_Os10g31320, LOC_Os07g12320, LOC_Os11g06130, LOC_Os01g52550, LOC_Os08g43260, LOC_Os09g31380, LOC_Os03g26791, LOC_Os11g33050, LOC_Os01g16860, LOC_Os05g48600, LOC_Os01g29180, LOC_Os12g37160, LOC_Os03g36550, LOC_Os08g35300, LOC_Os05g37770, LOC_Os04g22290, LOC_Os01g57945, LOC_Os01g58680, LOC_Os08g40440, LOC_Os02g24000, LOC_Os11g04894, LOC_Os07g42600, LOC_Os05g22690, LOC_Os09g29100,
LOC_Os05g09020, LOC_Os04g16762, LOC_Os02g35580, LOC_Os02g02210, LOC_Os06g41520, LOC_Os01g65370, LOC_Os01g65000, LOC_Os07g05470, LOC_Os07g46810, LOC_Os02g26490, LOC_Os07g39620, LOC_Os07g11060, LOC_Os07g07050, LOC_Os02g14320, LOC_Os07g04220, LOC_Os02g49710, LOC_Os07g48290, LOC_Os07g25000, LOC_Os05g08720, LOC_Os06g41930, LOC_Os02g04369, LOC_Os02g15640, LOC_Os08g41000, LOC_Os08g01810, LOC_Os01g39520,
LOC_Os09g39240, LOC_Os08g15270, LOC_Os07g37300, LOC_Os02g32680, LOC_Os10g21352, LOC_Os05g41830, LOC_Os10g21194, LOC_Os10g21308, LOC_Os12g06335, LOC_Os11g08970, LOC_Os08g32890, LOC_Os06g01370, LOC_Os01g41050, LOC_Os07g38380, LOC_Os12g09660, LOC_Os01g41190, LOC_Os12g34016, LOC_Os07g44710, LOC_Os03g26960, LOC_Os03g44800, LOC_Os12g06660, LOC_Os01g68160, LOC_Os03g16400, LOC_Os05g28010, LOC_Os12g34102,
LOC_Os07g39820, LOC_Os01g58220, LOC_Os07g17400, LOC_Os08g37580, LOC_Os10g03050, LOC_Os03g12250, LOC_Os01g22480, LOC_Os08g06090, LOC_Os02g24614, LOC_Os08g44510, LOC_Os08g07520, LOC_Os08g33710, LOC_Os12g23210, LOC_Os06g14780, LOC_Os03g60630, LOC_Os04g39430, LOC_Os04g16726, LOC_Os03g08999, LOC_Os01g62990, LOC_Os01g24920, LOC_Os05g41795, LOC_Os04g16872, LOC_Os09g10310, LOC_Os02g25580, LOC_Os10g02230,
LOC_Os08g25900, LOC_Os04g11560, LOC_Os07g05680, LOC_Os01g04190, LOC_Os11g01270, LOC_Os01g07940, LOC_Os10g04090, LOC_Os05g47980, LOC_Os11g15630, LOC_Os04g46110, LOC_Os03g58870, LOC_Os04g46180, LOC_Os02g43594, LOC_Os01g58240, LOC_Os10g21234, LOC_Os03g13840, LOC_Os10g38216, LOC_Os05g43770, LOC_Os08g15308, LOC_Os07g37150, LOC_Os11g35730, LOC_Os06g20210, LOC_Os10g40140, LOC_Os09g27110, LOC_Os07g31300,
LOC_Os05g32760, LOC_Os10g17580, LOC_Os08g40940, LOC_Os09g29584, LOC_Os02g57410, LOC_Os05g33390, LOC_Os07g23610, LOC_Os05g07920, LOC_Os06g01780, LOC_Os11g11130, LOC_Os04g16770, LOC_Os11g07810, LOC_Os02g26880, LOC_Os02g35310, LOC_Os05g07270, LOC_Os09g26620, LOC_Os06g21570, LOC_Os01g27230, LOC_Os12g19420, LOC_Os03g04420, LOC_Os10g30850, LOC_Os03g60992, LOC_Os01g74520, LOC_Os02g10200, LOC_Os02g48470,
LOC_Os11g38970, LOC_Os04g14204, LOC_Os02g32440, LOC_Os02g47170, LOC_Os01g04814, LOC_Os03g46325, LOC_Os01g57966, LOC_Os08g37890, LOC_Os01g73644, LOC_Os02g42000, LOC_Os08g01850, LOC_Os02g30480, LOC_Os09g24414, LOC_Os10g36710, LOC_Os11g10980, LOC_Os01g65630, LOC_Os03g46340, LOC_Os08g10110, LOC_Os02g24634, LOC_Os07g40300, LOC_Os05g23470, LOC_Os10g04370, LOC_Os11g34200, LOC_Os10g41696, LOC_Os06g39728,
LOC_Os02g24642, LOC_Os06g48065, LOC_Os12g05310, LOC_Os06g16380, LOC_Os10g21346, LOC_Os10g21310, LOC_Os06g03750, LOC_Os11g16780, LOC_Os11g04390, LOC_Os07g25450, LOC_Os05g32870, LOC_Os06g46435, LOC_Os04g09680, LOC_Os05g50490, LOC_Os01g10600, LOC_Os01g07480, LOC_Os08g25450, LOC_Os08g41680, LOC_Os01g55790, LOC_Os05g42110, LOC_Os12g19330, LOC_Os06g35560, LOC_Os01g73200, LOC_Os05g26194, LOC_Os04g02880,
LOC_Os06g51450, LOC_Os02g48690, LOC_Os07g05770, LOC_Os10g21240, LOC_Os03g16700, LOC_Os10g37730, LOC_Os04g14470, LOC_Os03g56800, LOC_Os03g12950, LOC_Os07g26690, LOC_Os07g05640, LOC_Os09g25400, LOC_Os06g27820, LOC_Os10g41689, LOC_Os09g24190, LOC_Os10g21272, LOC_Os07g03950, LOC_Os03g03730, LOC_Os12g40010, LOC_Os12g05120, LOC_Os11g05930, LOC_Os04g50100, LOC_Os04g42240, LOC_Os03g63450, LOC_Os12g44140,
LOC_Os10g21300, LOC_Os10g22210, LOC_Os02g51600, LOC_Os02g10140, LOC_Os04g54620, LOC_Os07g37560, LOC_Os06g41990, LOC_Os03g13950, LOC_Os11g35090, LOC_Os03g06750, LOC_Os03g06330, LOC_Os08g18760, LOC_Os05g11950, LOC_Os06g39704, LOC_Os02g02140, LOC_Os04g16748, LOC_Os05g29700, LOC_Os02g01370, LOC_Os06g40650, LOC_Os06g10130, LOC_Os08g01780, LOC_Os06g38990, LOC_Os07g37610, LOC_Os09g02650, LOC_Os03g59210,
LOC_Os09g10550, LOC_Os04g54590, LOC_Os03g32430, LOC_Os04g01230, LOC_Os09g29170, LOC_Os01g29280, LOC_Os11g35670, LOC_Os04g49194, ChrSy.fgenesh.gene.29, LOC_Os03g40520, LOC_Os05g14010, LOC_Os10g32720, LOC_Os08g44350, LOC_Os10g21322, LOC_Os09g12560, LOC_Os04g48700, LOC_Os12g02370, LOC_Os05g20740, LOC_Os10g13950, LOC_Os11g11000, LOC_Os12g18810, LOC_Os10g38278, LOC_Os11g10780, LOC_Os08g08820, LOC_Os08g25640,
LOC_Os10g39740, LOC_Os01g58035, LOC_Os01g07670, LOC_Os03g13600, LOC_Os09g02729, LOC_Os12g10600, LOC_Os05g37790, LOC_Os10g21298, LOC_Os01g48020, LOC_Os06g42754, LOC_Os06g14050, LOC_Os10g27230, LOC_Os07g34020, LOC_Os11g35350, LOC_Os10g42072, LOC_Os07g09710, LOC_Os03g22050, LOC_Os05g07632, LOC_Os07g36140, LOC_Os04g19890, LOC_Os10g13670, LOC_Os01g65902, LOC_Os03g47280, LOC_Os06g13070, LOC_Os11g25570,
LOC_Os01g14040, LOC_Os04g52020, LOC_Os11g32859, LOC_Os03g15410, LOC_Os01g03440, LOC_Os01g55780, LOC_Os03g28040, LOC_Os10g21214, LOC_Os03g12280, LOC_Os08g19230, LOC_Os08g38060, LOC_Os02g23990, LOC_Os03g59440, LOC_Os01g32640, LOC_Os01g19400, LOC_Os09g32250, LOC_Os03g41860, LOC_Os03g46920, LOC_Os11g41510, LOC_Os03g03670, LOC_Os08g15268, LOC_Os02g07170, LOC_Os10g18940, LOC_Os08g31270, LOC_Os01g08660,
LOC_Os05g16510, LOC_Os02g24596, LOC_Os03g11060, LOC_Os07g44840, LOC_Os03g12236, LOC_Os03g19180, LOC_Os12g33958, LOC_Os04g53400, LOC_Os08g21700, LOC_Os08g43680, LOC_Os05g44100, LOC_Os03g56140, LOC_Os12g39420, LOC_Os04g16734, LOC_Os01g53310, LOC_Os04g47860, LOC_Os05g14370, LOC_Os04g16854, LOC_Os02g45010, LOC_Os10g12050, LOC_Os02g41470, LOC_Os05g26890, LOC_Os10g40270, LOC_Os02g55300, LOC_Os05g22712,
LOC_Os10g32810, LOC_Os06g45900, LOC_Os06g43860, LOC_Os08g42960, LOC_Os04g58470, LOC_Os09g39370, LOC_Os12g05620, LOC_Os09g23360, LOC_Os10g37650, LOC_Os10g21404, LOC_Os12g38930, LOC_Os09g26320, LOC_Os02g51960, LOC_Os09g19820, LOC_Os08g42870, LOC_Os01g21930, LOC_Os09g20990, LOC_Os11g32840, LOC_Os07g40220, LOC_Os02g10520, LOC_Os08g41200, LOC_Os11g06020, LOC_Os11g40390, LOC_Os12g34058, LOC_Os01g73750,
LOC_Os08g03450, LOC_Os12g32814, LOC_Os02g11705, LOC_Os06g39712, LOC_Os12g13430, LOC_Os04g14540, LOC_Os08g36460, LOC_Os06g01810, LOC_Os09g09640, ChrSy.fgenesh.gene.88, LOC_Os11g41520, LOC_Os10g21250, LOC_Os11g22404, LOC_Os11g32200, LOC_Os11g26980, LOC_Os08g34700, LOC_Os06g39752, LOC_Os01g34430, LOC_Os08g13280, LOC_Os01g34690, LOC_Os12g19285, LOC_Os03g31000, LOC_Os12g43560, LOC_Os01g70400, LOC_Os07g22370,
LOC_Os05g02260, LOC_Os08g13840, LOC_Os05g22724, LOC_Os12g17550, LOC_Os04g45810, LOC_Os03g30920, LOC_Os02g43880, LOC_Os10g21326, LOC_Os10g26050, LOC_Os09g31370, LOC_Os06g25010, LOC_Os02g46670, LOC_Os12g12800, LOC_Os06g49830, LOC_Os01g51540, LOC_Os06g02850, LOC_Os10g21940, LOC_Os04g16740, LOC_Os07g42626, LOC_Os01g50810, LOC_Os08g05450, LOC_Os01g68269, LOC_Os10g29230, LOC_Os06g04910, LOC_Os04g01940,
LOC_Os03g04410, LOC_Os09g21940, LOC_Os02g24340, LOC_Os04g49230, LOC_Os04g19150, LOC_Os07g22504, LOC_Os04g29010, LOC_Os05g01530, LOC_Os02g33944, LOC_Os09g16980, LOC_Os04g33500, LOC_Os09g32010, LOC_Os04g51794, LOC_Os12g24084, LOC_Os02g04390, LOC_Os04g16838, LOC_Os03g57290, ChrSy.fgenesh.gene.37, LOC_Os02g57280, LOC_Os07g49000, LOC_Os09g24490, LOC_Os04g50730, LOC_Os06g35610, LOC_Os12g04934, LOC_Os11g12760,
LOC_Os05g02230, LOC_Os01g60040, LOC_Os11g32759, LOC_Os09g36140, LOC_Os07g22820, LOC_Os08g22330, LOC_Os04g16820, LOC_Os05g45390, LOC_Os08g07540, LOC_Os06g29780, LOC_Os05g23440, LOC_Os03g42880, LOC_Os04g16732, LOC_Os04g16826, LOC_Os10g33030, LOC_Os01g58038, LOC_Os03g59280, LOC_Os04g56640, LOC_Os08g39250, LOC_Os01g07376, LOC_Os12g18410, LOC_Os01g16230

Regulon: LOC_Os07g13260 targets
Family: Dof
